RNA processing > RNA 3'-end processing > mRNA polyadenylation
Secale cereale, MapMan bin assignment (PLAZA 5.0)

Identifier: 16.3.1
Parent bin: RNA processing > RNA 3'-end processing
Child terms with annotated genes: RNA processing > RNA 3'-end processing > mRNA polyadenylation > poly(A) RNA polymerase activity (18); RNA processing > RNA 3'-end processing > mRNA polyadenylation > Cleavage and Polyadenylation Specificity Factor (CPSF) complex (19); RNA processing > RNA 3'-end processing > mRNA polyadenylation > Cleavage Stimulatory Factor (CstF) complex (6); RNA processing > RNA 3'-end processing > mRNA polyadenylation > Cleavage Factor I (CF-Im) complex (6); RNA processing > RNA 3'-end processing > mRNA polyadenylation > Cleavage Factor II (CF-IIm) complex (3)

RNA processing > RNA 3'-end processing > mRNA polyadenylation > poly(A) RNA polymerase activity (18):
GWHGASIY001252 GWHGASIY002844 GWHGASIY002846 GWHGASIY006335 GWHGASIY008829 GWHGASIY009135 GWHGASIY010998 GWHGASIY010999 GWHGASIY011005 GWHGASIY011006 GWHGASIY018603 GWHGASIY020996 GWHGASIY024889 GWHGASIY031827 GWHGASIY032975 GWHGASIY038906 GWHGASIY040093 GWHGASIY040101

RNA processing > RNA 3'-end processing > mRNA polyadenylation > Cleavage and Polyadenylation Specificity Factor (CPSF) complex (19):
- GWHGASIY006137
- GWHGASIY006238
- GWHGASIY015659
- GWHGASIY018469
- GWHGASIY025242
- GWHGASIY026085
- GWHGASIY027138
- GWHGASIY027912
- GWHGASIY029217
- GWHGASIY029220
- GWHGASIY032691
- GWHGASIY036775
- GWHGASIY036831
- GWHGASIY037005
- GWHGASIY038703
- GWHGASIY040882
- GWHGASIY040884
- GWHGASIY040910
- GWHGASIY043094

RNA processing > RNA 3'-end processing > mRNA polyadenylation > Cleavage Stimulatory Factor (CstF) complex (6):
GWHGASIY004333, GWHGASIY013411, GWHGASIY018730, GWHGASIY018760, GWHGASIY028381, GWHGASIY028392

RNA processing > RNA 3'-end processing > mRNA polyadenylation > Cleavage Factor I (CF-Im) complex (6):
GWHGASIY004707, GWHGASIY007914, GWHGASIY009250, GWHGASIY012061, GWHGASIY026685, GWHGASIY039628

RNA processing > RNA 3'-end processing > mRNA polyadenylation > Cleavage Factor II (CF-IIm) complex (3):
- GWHGASIY031775
- GWHGASIY039232
- GWHGASIY018070
